Path2Models BMID000000140399: Amino sugar and nucleotide sugar metabolism
Organism: Toxoplasma gondii ME49
45 reactions and 25 genes.
The model assigns no subsystems; reactions are grouped by the KEGG pathway of their KEGG reaction, so a group may be only a fragment of its pathway. Arrows are two-way because the pipeline did not curate directions.

- H(+) + GDP-4-dehydro-6-deoxy-alpha-D-mannose(2-) + NADPH <-> GDP-beta-L-fucose(2-) + NADP(+) in the intracellular. GDP-L-fucose:NADP+ 4-oxidoreductase (3,5-epimerizing) (EC 1.1.1.271), encoded by TGME49_286220 or MetaCyc_76_M01646_MONOMER.
- H(+) + UDP-4-dehydro-6-deoxy-D-glucose(2-) + NADPH <-> NADP(+) + UDP-L-rhamnose(2-) in the intracellular. UDP-L-rhamnose:NADP+ 4-oxidoreductase (3,5-epimerizing) (EC 1.1.1.-), no gene assigned.
- H(+) + GDP-4-dehydro-6-deoxy-alpha-D-mannose(2-) + NADPH <-> GDP-6-deoxy-alpha-D-mannose + NADP(+) in the intracellular. GDP-6-deoxy-D-mannose:NADP+ 4-oxidoreductase (EC 1.1.1.187, 1.1.1.281), no gene assigned.
- H2O + GDP-4-dehydro-6-deoxy-alpha-D-mannose(2-) <-> GDP-alpha-D-mannose in the intracellular. GDP-mannose 4,6-hydro-lyase (GDP-4-dehydro-6-deoxy-D-mannose-forming) (EC 4.2.1.47), encoded by TGME49_238940 or MetaCyc_49_M03117_MONOMER.
- H(+) + GTP + alpha-D-mannose 1-phosphate(2-) <-> diphosphate(3-) + GDP-alpha-D-mannose in the intracellular. GTP:alpha-D-mannose-1-phosphate guanylyltransferase (EC 2.7.7.13), encoded by TGME49_257960 or MetaCyc_55_M04726_MONOMER.
- H(+) + GDP-alpha-D-mannose + phosphate <-> H(+) + GDP(2-) + alpha-D-mannose 1-phosphate(2-) in the intracellular. GDP:D-mannose-1-phosphate guanylyltransferase (EC 2.7.7.22), encoded by TGME49_257960.
- alpha-D-mannose 1-phosphate(2-) <-> D-mannopyranose 6-phosphate(2-) in the intracellular. D-mannose 6-phosphate 1,6-phosphomutase (EC 5.4.2.8), encoded by TGME49_239710 or MetaCyc_49_M03167_MONOMER.
- H(+) + D-mannopyranose 6-phosphate(2-) + ADP <-> D-mannopyranose + ATP in the intracellular. ATP:D-mannose 6-phosphotransferase (EC 2.7.1.1, 2.7.1.7), encoded by TGME49_265450.
- 2 H(+) + D-mannopyranose 6-phosphate(2-) + Protein histidine <-> D-mannopyranose + Protein N(pi)-phospho-L-histidine in the intracellular. Protein-N(pai)-phosphohistidine:sugar N(pai)-phosphotransferase (EC 2.7.1.69), encoded by TGME49_265450.
- beta-D-fructofuranose 6-phosphate(2-) <-> D-mannopyranose 6-phosphate(2-) in the intracellular. D-mannose-6-phosphate aldose-ketose-isomerase (EC 5.3.1.8), encoded by TGME49_260140 or MetaCyc_55_M04860_MONOMER.
- GDP-alpha-D-mannose <-> GDP-L-gulose in the intracellular. R07672 (EC 5.1.3.-, 5.1.3.18), no gene assigned.
- GDP-alpha-D-mannose <-> GDP-beta-L-galactose in the intracellular. GDP-mannose 3,5-epimerase (EC 5.1.3.18), no gene assigned.
- H(+) + diphosphate(3-) + UDP-alpha-D-glucuronate(3-) <-> H(+) + 1-phosphonato-alpha-D-glucuronate(3-) + UTP (3-) in the intracellular. UTP:1-phospho-alpha-D-glucuronate uridylyltransferase (EC 2.7.7.44, 2.7.7.64), encoded by TGME49_218200.
- H(+) + diphosphate(3-) + UDP-N-acetyl-alpha-D-glucosamine(2-) <-> H(+) + UTP (3-) + N-acetyl-alpha-D-glucosamine 1-phosphate(2-) in the intracellular. UTP:N-acetyl-alpha-D-glucosamine-1-phosphate uridylyltransferase (EC 2.7.7.23), encoded by TGME49_264780.
- N-acetyl-D-glucosamine 6-phosphate <-> N-acetyl-alpha-D-glucosamine 1-phosphate(2-) in the intracellular. N-Acetyl-D-glucosamine 1-phosphate 1,6-phosphomutase (EC 5.4.2.3), encoded by TGME49_264650.
- H(+) + CoA + N-acetyl-alpha-D-glucosamine 1-phosphate(2-) <-> acetyl-CoA(4-) + alpha-D-glucosamine 1-phosphate(1-) in the intracellular. Acetyl-CoA:D-glucosamine-1-phosphate N-acetyltransferase (EC 2.3.1.157), no gene assigned.
- H(+) + CoA + N-acetyl-D-glucosamine 6-phosphate <-> acetyl-CoA(4-) + 2-ammonio-2-deoxy-D-glucopyranose 6-phosphate(1-) in the intracellular. acetyl-CoA:D-glucosamine-6-phosphate N-acetyltransferase (EC 2.3.1.4), no gene assigned.
- L-glutamine zwitterion + beta-D-fructofuranose 6-phosphate(2-) <-> 2-ammonio-2-deoxy-D-glucopyranose 6-phosphate(1-) + L-glutamate in the intracellular. L-glutamine:D-fructose-6-phosphate isomerase (deaminating) (EC 2.6.1.16), encoded by TGME49_231350 or MetaCyc_44_M00032_MONOMER.
- H(+) + 2-ammonio-2-deoxy-D-glucopyranose 6-phosphate(1-) + ADP <-> ATP + 2-ammonio-2-deoxy-D-glucopyranose in the intracellular. ATP:D-glucosamine 6-phosphotransferase (EC 2.7.1.1, 2.7.1.59, 2.7.1.8), encoded by TGME49_265450.
- H2O + 2-ammonio-2-deoxy-D-glucopyranose 6-phosphate(1-) <-> NH4(+) + beta-D-fructofuranose 6-phosphate(2-) in the intracellular. D-glucosamine-6-phosphate aminohydrolase (ketol isomerizing) (EC 3.5.99.6), encoded by TGME49_231350.
- beta-D-fructofuranose 6-phosphate(2-) <-> alpha-D-glucose 6-phosphate(2-) in the intracellular. alpha-D-Glucose 6-phosphate ketol-isomerase (EC 5.3.1.9), encoded by GPI or MetaCyc_76_M00001_MONOMER.
- alpha-D-glucose 6-phosphate(2-) <-> alpha-D-glucose 1-phosphate(2-) in the intracellular. alpha-D-Glucose 1-phosphate 1,6-phosphomutase (EC 5.4.2.10, 5.4.2.2, 5.4.2.5, 5.4.2.6, 5.4.2.8), encoded by GPM1 or GPM2 or MetaCyc_641_M00009_MONOMER.
- alpha-D-galactose 1-phosphate(2-) + UDP-D-glucose(2-) <-> alpha-D-glucose 1-phosphate(2-) + UDP-alpha-D-galactose in the intracellular. UDP-glucose:alpha-D-galactose-1-phosphate uridylyltransferase (EC 2.7.7.12), no gene assigned.
- H(+) + diphosphate(3-) + UDP-D-glucose(2-) <-> H(+) + UTP (3-) + alpha-D-glucose 1-phosphate(2-) in the intracellular. UTP:alpha-D-glucose-1-phosphate uridylyltransferase (EC 2.7.7.9), no gene assigned.
- H(+) + ATP + alpha-D-glucose 1-phosphate(2-) <-> diphosphate(3-) + ADP-D-glucose in the intracellular. ATP:alpha-D-glucose-1-phosphate adenylyltransferase (EC 2.7.7.27), no gene assigned.
- H(+) + diphosphate(3-) + UDP-L-arabinose(2-) <-> H(+) + UTP (3-) + beta-L-arabinose 1-phosphate(2-) in the intracellular. UTP:beta-L-arabinose-1-phosphate uridylyltransferase (EC 2.7.7.37, 2.7.7.64), encoded by TGME49_218200.
- H(+) + beta-L-arabinose 1-phosphate(2-) + ADP <-> ATP + L-arabinopyranose in the intracellular. ATP:L-arabinose 1-phosphotransferase (EC 2.7.1.46), no gene assigned.
- H(+) + UTP (3-) + 1-phosphonato-alpha-D-galacturonate(3-) <-> H(+) + UDP-alpha-D-galacturonate + diphosphate(3-) in the intracellular. UTP:1-Phospho-alpha-D-galacturonate uridylyltransferase (EC 2.7.7.-, 2.7.7.64), no gene assigned.
- UDP-alpha-D-galacturonate <-> UDP-alpha-D-glucuronate(3-) in the intracellular. UDP-glucuronate 4-epimerase (EC 5.1.3.6), no gene assigned.
- H2O + UDP-D-glucose(2-) + 2 NAD(+) <-> 3 H(+) + 2 NADH(2-) + UDP-alpha-D-glucuronate(3-) in the intracellular. UDP-glucose:NAD+ 6-oxidoreductase (EC 1.1.1.22), no gene assigned.
- 2 ferrocytochrome b5 + NAD(+) <-> NADH(2-) + 2 ferricytochrome b5 in the intracellular. NADH:ferricytochrome-b5 oxidoreductase (EC 1.6.2.2), encoded by TGME49_262910.
- H(+) + UDP-alpha-D-glucuronate(3-) <-> CO(2) + UDP-D-apiose(2-) in the intracellular. UDP-D-glucuronate carboxy-lyase (UDP-D-apiose-forming) (EC 4.1.1.-), no gene assigned.
- H(+) + UDP-alpha-D-glucuronate(3-) <-> CO(2) + UDP-alpha-D-xylose in the intracellular. UDP-D-glucuronate carboxy-lyase (UDP-D-xylose-forming) (EC 4.1.1.35), no gene assigned.
- UDP-alpha-D-xylose <-> UDP-L-arabinose(2-) in the intracellular. UDP-L-arabinose 4-epimerase (EC 5.1.3.5), no gene assigned.
- H(+) + diphosphate(3-) + UDP-alpha-D-galactose <-> H(+) + UTP (3-) + alpha-D-galactose 1-phosphate(2-) in the intracellular. UTP:alpha-D-galactose-1-phosphate uridylyltransferase (EC 2.7.7.10), no gene assigned.
- H(+) + alpha-D-galactose 1-phosphate(2-) + ADP <-> ATP + D-galactopyranose in the intracellular. ATP:D-galactose 1-phosphotransferase (EC 2.7.1.6), encoded by TGME49_229780.
- UDP-D-glucose(2-) <-> UDP-alpha-D-galactose in the intracellular. UDP-glucose 4-epimerase (EC 5.1.3.2), encoded by TGME49_225880 or MetaCyc_42_M03458_MONOMER.
- H(+) + alpha-D-glucose 6-phosphate(2-) + ADP <-> ATP + alpha-D-glucose in the intracellular. ATP:alpha-D-glucose 6-phosphotransferase (EC 2.7.1.1, 2.7.1.2), encoded by TGME49_265450.
- an oligophosphate + alpha-D-glucose <-> an oligophosphate + alpha-D-glucose 6-phosphate(2-) in the intracellular. Polyphosphate:D-glucose 6-phosphotransferase (EC 2.7.1.63), encoded by TGME49_265450.
- H(+) + ADP + beta-D-fructofuranose 6-phosphate(2-) <-> beta-D-fructofuranose + ATP in the intracellular. ATP:D-fructose 6-phosphotransferase (EC 2.7.1.1, 2.7.1.4), encoded by TGME49_265450.
- alpha-D-glucosamine 1-phosphate(1-) <-> 2-ammonio-2-deoxy-D-glucopyranose 6-phosphate(1-) in the intracellular. D-Glucosamine 1-phosphate 1,6-phosphomutase (EC 5.4.2.10, 5.4.2.2), no gene assigned.
- H2O + N-acetyl-D-glucosamine 6-phosphate <-> acetate + 2-ammonio-2-deoxy-D-glucopyranose 6-phosphate(1-) in the intracellular. N-Acetyl-D-glucosamine-6-phosphate amidohydrolase (EC 3.5.1.25), no gene assigned.
- N-acetyl-D-glucosamine 6-phosphate <-> N-acetyl-D-mannosamine-6-phosphate in the intracellular. N-Acetyl-D-glucosamine 6-phosphate 2-epimerase (EC 5.1.3.9), no gene assigned.
- H(+) + N-acetyl-D-mannosamine-6-phosphate + ADP <-> ATP + N-acetyl-alpha-D-mannosamine in the intracellular. ATP:N-acyl-D-mannosamine 6-phosphotransferase (EC 2.7.1.59, 2.7.1.60), no gene assigned.
- H2O + UDP-4-dehydro-6-deoxy-D-glucose(2-) <-> UDP-D-glucose(2-) in the intracellular. UDP-glucose 4,6-hydro-lyase (UDP-4-dehydro-6-deoxy-D-glucose-forming) (EC 4.2.1.76), no gene assigned.